Arginine and proline metabolism - Massilia violaceinigra
KEGG pathway mass00330
Organism: Massilia violaceinigra (Prokaryotes > Bacteria > Betaproteobacteria > Massilia)
The steps and any description are KEGG's general ones. This genome's genes are matched to them by orthology.
Only part of this genome's gene assignments is listed here.
Class: Metabolism > Amino acid metabolism

Proline degradation, proline => glutamate (module M00970, complete in this genome):
(1) L-Proline => (S)-1-Pyrroline-5-carboxylate. L-Proline + Quinone <=> (S)-1-Pyrroline-5-carboxylate + Hydroquinone (R01253, EC 1.5.5.2). Catalysed by RHH-type transcriptional regulator, proline utilization regulon repressor / proline dehydrogenase / delta 1-pyrroline-5-carboxylate dehydrogenase: putA (CR152_01955).
(2) (S)-1-Pyrroline-5-carboxylate <=> L-Glutamate 5-semialdehyde. L-Glutamate 5-semialdehyde <=> (S)-1-Pyrroline-5-carboxylate + H2O (R03314). Non-enzymatic.
(3) L-Glutamate 5-semialdehyde => L-Glutamate. L-Glutamate 5-semialdehyde + NADP+ + H2O <=> L-Glutamate + NADPH + H+ (R13148, EC 1.2.1.88). Catalysed by RHH-type transcriptional regulator, proline utilization regulon repressor / proline dehydrogenase / delta 1-pyrroline-5-carboxylate dehydrogenase: putA.

Further reactions:
  S-Adenosyl-L-methionine => S-Adenosylmethioninamine. S-Adenosyl-L-methionine + H+ <=> S-Adenosylmethioninamine + CO2 (R00178, EC 4.1.1.50). Catalysed by S-adenosylmethionine decarboxylase: speD (CR152_09605).
  gamma-L-Glutamylputrescine => gamma-Glutamyl-gamma-aminobutyraldehyde. gamma-L-Glutamylputrescine + H2O + Oxygen <=> gamma-Glutamyl-gamma-aminobutyraldehyde + Ammonia + Hydrogen peroxide (R07415, EC 1.4.3.-). Catalysed by gamma-glutamylputrescine oxidase: CR152_23170.
  L-Glutamate 5-semialdehyde => L-Glutamate. L-Glutamate 5-semialdehyde + NAD+ + H2O <=> L-Glutamate + NADH + H+ (R00245, EC 1.2.1.88). Catalysed by RHH-type transcriptional regulator, proline utilization regulon repressor / proline dehydrogenase / delta 1-pyrroline-5-carboxylate dehydrogenase: putA.
  (S)-1-Pyrroline-5-carboxylate => L-Glutamate. (S)-1-Pyrroline-5-carboxylate + NAD+ + 2 H2O <=> L-Glutamate + NADH + H+ (R00707, EC 1.2.1.88). Catalysed by RHH-type transcriptional regulator, proline utilization regulon repressor / proline dehydrogenase / delta 1-pyrroline-5-carboxylate dehydrogenase: putA.
  L-4-Hydroxyglutamate semialdehyde => L-erythro-4-Hydroxyglutamate. L-erythro-4-Hydroxyglutamate + NADH + H+ <=> L-4-Hydroxyglutamate semialdehyde + NAD+ + H2O (R05051, EC 1.2.1.88). Catalysed by RHH-type transcriptional regulator, proline utilization regulon repressor / proline dehydrogenase / delta 1-pyrroline-5-carboxylate dehydrogenase: putA.
  L-1-Pyrroline-3-hydroxy-5-carboxylate => L-erythro-4-Hydroxyglutamate. L-1-Pyrroline-3-hydroxy-5-carboxylate + NAD+ + 2 H2O <=> L-erythro-4-Hydroxyglutamate + NADH + H+ (R04444, EC 1.2.1.88). Catalysed by RHH-type transcriptional regulator, proline utilization regulon repressor / proline dehydrogenase / delta 1-pyrroline-5-carboxylate dehydrogenase: putA.
  L-1-Pyrroline-3-hydroxy-5-carboxylate => L-erythro-4-Hydroxyglutamate. L-1-Pyrroline-3-hydroxy-5-carboxylate + NADP+ + 2 H2O <=> L-erythro-4-Hydroxyglutamate + NADPH + H+ (R04445, EC 1.2.1.88). Catalysed by RHH-type transcriptional regulator, proline utilization regulon repressor / proline dehydrogenase / delta 1-pyrroline-5-carboxylate dehydrogenase: putA.
  Peptide => L-Proline. Peptide + H2O <=> L-Proline + Peptide (R00135, EC 3.4.11.5). Catalysed by proline iminopeptidase: pip (CR152_02575).

Modules complete in this genome:
  Proline degradation, proline => glutamate (M00970)
